Cell cycle organisation > mitosis and meiosis > meiotic recombination > meiotic double strand break initiation > meiotic topoisomerase-VI complex > accessory component RHL1
Brassica napus, MapMan bin assignment (PLAZA 5.0)

Identifier: 13.3.5.2.1.4
Parent bin: Cell cycle organisation > mitosis and meiosis > meiotic recombination > meiotic double strand break initiation > meiotic topoisomerase-VI complex

Genes assigned to this bin (2):
- A08p04750
- C08p05120
